One subsystem of EMBL GEMs Aestuariibacter aggregatus CGMCC 1 8995, a genome-scale metabolic model of Aestuariibacter aggregatus CGMCC 1 8995: 13 reactions and 18 genes.
The model file names no subsystems; reactions are grouped by the subsystem or pathway that their identifiers have in BiGG, VMH, KEGG or MetaCyc, so a group may be only a fragment of its pathway.

- D-Glucose 6-phosphate + Nicotinamide adenine dinucleotide phosphate <-> 6-phospho-D-glucono-1,5-lactone + H+ + Nicotinamide adenine dinucleotide phosphate - reduced in the cytosol. Glucose 6-phosphate dehydrogenase (EC 1.1.1.49), encoded by WP_073321600.1.
- 6-phospho-D-glucono-1,5-lactone + H2O -> 6-Phospho-D-gluconate + H+ in the cytosol. 6-phosphogluconolactonase (EC 3.1.1.31), encoded by WP_073321596.1.
- 6-Phospho-D-gluconate -> 2-Dehydro-3-deoxy-D-gluconate 6-phosphate + H2O in the cytosol. 6-phosphogluconate dehydratase (EC 4.2.1.12), encoded by WP_073321592.1.
- 2-Dehydro-3-deoxy-D-gluconate 6-phosphate -> Glyceraldehyde 3-phosphate + Pyruvate in the cytosol. 2-dehydro-3-deoxy-phosphogluconate aldolase (EC 4.1.2.55), encoded by WP_073317793.1 or WP_073321585.1.
- Glyceraldehyde 3-phosphate + Sedoheptulose 7-phosphate <-> D-Erythrose 4-phosphate + D-Fructose 6-phosphate in the cytosol. Transaldolase (EC 2.2.1.2), encoded by WP_073317242.1 or WP_073323400.1.
- Sedoheptulose 1,7-bisphosphate <-> Dihydroxyacetone phosphate + D-Erythrose 4-phosphate in the cytosol. Sedoheptulose 1,7-bisphosphate D-glyceraldehyde-3-phosphate-lyase (EC 4.1.2.13), encoded by WP_073320119.1 or WP_073323243.1.
- D-Erythrose 4-phosphate + D-Xylulose 5-phosphate <-> D-Fructose 6-phosphate + Glyceraldehyde 3-phosphate in the cytosol. Transketolase (EC 2.2.1.1), encoded by WP_073317248.1 or WP_073320128.1 or (WP_073319130.1 and WP_073319132.1).
- Alpha-D-Ribose 5-phosphate + D-Xylulose 5-phosphate <-> Glyceraldehyde 3-phosphate + Sedoheptulose 7-phosphate in the cytosol. Transketolase (EC 2.2.1.1), encoded by WP_073317248.1 or WP_073320128.1 or (WP_073319130.1 and WP_073319132.1).
- ATP + Sedoheptulose 7-phosphate -> ADP + H+ + Sedoheptulose 1,7-bisphosphate in the cytosol. Phosphofructokinase (s7p) (EC 2.7.1.11), encoded by WP_073321198.1.
- 6-Phospho-D-gluconate + Nicotinamide adenine dinucleotide phosphate -> CO2 + Nicotinamide adenine dinucleotide phosphate - reduced + D-Ribulose 5-phosphate in the cytosol. Phosphogluconate dehydrogenase (EC 1.1.1.44), encoded by WP_073321565.1.
- D-Ribulose 5-phosphate <-> D-Xylulose 5-phosphate in the cytosol. Ribulose 5-phosphate 3-epimerase (EC 5.1.3.1), encoded by WP_073324303.1.
- Alpha-D-Ribose 5-phosphate <-> D-Ribulose 5-phosphate in the cytosol. Ribose-5-phosphate isomerase (EC 5.3.1.6), encoded by WP_073319710.1.
- D-Glucose 6-phosphate <-> Beta D glucose 6 phosphate in the cytosol. Glucose 6 phosphate isomerase (EC 5.3.1.9), encoded by WP_073323403.1.

Subsystem: Pentose phosphate pathway